Pathway: Human cytomegalovirus infection - Panthera pardus (leopard)
KEGG pathway ppad05163
Organism: Panthera pardus (leopard) (Eukaryotes > Animals > Mammals > Carnivora)
The steps and any description are KEGG's general ones. This genome's genes are matched to them by orthology.
Class: Human Diseases > Infectious disease: viral

Human cytomegalovirus (HCMV) is an enveloped, double-stranded DNA virus that is a member of beta-herpesvirus family. HCMV is best known for causing significant morbidity and mortality in immunocompromised populations. As with other herpesviruses, HCMV gB and gH/gL envelope glycoproteins are essential for virus entry. HCMV gB could activate the PDGFRA, and induce activation of the oncogenic PI3-K/AKT pathway. Though it is unlikely that HCMV by itself can act as an oncogenic factor, HCMV may have an oncomodulatory role, to catalyze an oncogenic process that has already been initiated. US28, one of the four HCMV-encoded vGPCRs (US27, US28, UL33 and UL78), also has a specific role in the oncomodulatory properties. In addition, HCMV has developed numerous mechanisms for manipulating the host immune system. The virally encoded US2, US3, US6 and US11 gene products all interfere with major histocompatibility complex (MHC) class I antigen presentation. HCMV encodes several immediate early (IE) antiapoptotic proteins (IE1, IE2, vMIA and vICA). These proteins might avoid immune clearance of infected tumor cells by cytotoxic lymphocytes and NK cells.

Interactions and regulation (reference wiring, genes placed by orthology):
- Key: -> activation, -| inhibition, => induced expression, =| repressed expression, --- binding, -+- dissociation, ..> indirect effect, -/- lost interaction, ... state change.
- PDGFRA -> PIK3CB group (PIK3CB, PIK3CD, PIK3CA, PIK3R2, PIK3R3, PIK3R1); GRB2
- GRB2 -> SOS1/SOS2
- SOS1/SOS2 -> HRAS/KRAS/NRAS
- HRAS/KRAS/NRAS -> RAF1
- RAF1 -> MAP2K1/MAP2K2 (phosphorylation)
- MAP2K1/MAP2K2 -> MAPK1/MAPK3 (phosphorylation)
- MAPK1/MAPK3 -> ELK1; SP1
- PIK3CB group -> Phosphatidylinositol-3,4,5-trisphosphate
- Phosphatidylinositol-3,4,5-trisphosphate -> AKT3/AKT2/AKT1
- AKT3/AKT2/AKT1 -> IKBKG group (IKBKG, CHUK, IKBKB, 109261721 [IKBKG]) (phosphorylation)
- AKT3/AKT2/AKT1 -| the complex of TSC2 + TSC1
- the complex of TSC2 + TSC1 -| RHEB
- RHEB -> MTOR
- MTOR -| EIF4EBP1 (phosphorylation)
- MTOR -> RPS6KB2/RPS6KB1 (phosphorylation)
- IKBKG group -> NFKB1/RELA (indirect effect)
- EGFR -> GRB2
- EGFR -> PIK3CB group (indirect effect)
- TNF -> TNFRSF1A
- TNFRSF1A -> the complex of RIPK1 + TRADD + TRAF5 + TRAF2
- the complex of RIPK1 + TRADD + TRAF5 + TRAF2 -> IKBKG group
- IKBKG group phosphorylates NFKBIA
- NFKBIA -+- NFKB1/RELA
- NFKB1/RELA => 109251929 [CCL2]; CCL5; CXCL8; IL6
- ITGAV -> SRC
- SRC -> RAC1/RAC2/RAC3
- RAC1/RAC2/RAC3 -| RHOA
- CGAS -> Cyclic GMP-AMP
- Cyclic GMP-AMP -> STING1
- STING1 -> TBK1
- TBK1 -> IRF3 (phosphorylation)
- IRF3 => 109247112 [IFNA] group (109247112 [IFNA], 109247120 [IFNA], 109247123 [IFNA], 109261306 [IFNA], 109261307 [IFNA]); IFNB1
- IL1B -> IL1R1
- IL1R1 -> IKBKG group (indirect effect)
- GNB1 group (GNB1, GNB2, GNB3, GNB4, GNB5, GNG2, GNG3, GNG4, GNG5, GNG7, GNG8, GNG10, GNG11, GNG14, GNG12, GNG13, GNGT1, GNGT2) -> PIK3CB group
- AKT3/AKT2/AKT1 -> IKBKG group (phosphorylation)
- GNAQ/GNA11 -> PLCB3 group (PLCB3, PLCB2, PLCB4, PLCB1)
- PLCB3 group -> D-myo-Inositol 1,4,5-trisphosphate; Diacylglycerol
- D-myo-Inositol 1,4,5-trisphosphate -> ITPR1/ITPR2/ITPR3
- Calcium cation -> CALM2 group (CALM2, CALM3, CALML4, CALML6, CALM1, 109257442 [CALM], 109262226 [CALM], 109273783 [CALM], 109273784 [CALM], 109273854 [CALM])
- CALM2 group --- PPP3CA group (PPP3CA, PPP3CC, PPP3R1, PPP3R2)
- PPP3CA group -> NFATC1 group (NFATC1, NFATC2, NFATC3, NFATC4) (dephosphorylation)
- NFATC1 group => CXCL8; PTGS2
- PTGS2 -> Prostaglandin E2 (indirect effect)
- Prostaglandin E2 -> PTGER1 group (PTGER1, PTGER2, PTGER3, PTGER4)
- PTGER1 group -> 109253465 [GNAS]/109253466 [GNAS]; GNAI2 group (GNAI2, GNAI1, GNAI3, GNAO1); GNB1 group
- PIK3CB group -> AKT3/AKT2/AKT1 (indirect effect)
- AKT3/AKT2/AKT1 -| GSK3B
- GSK3B -| CTNNB1
- CTNNB1 => CCND1; MYC
- GNAI2 group -| ADCY1 group (ADCY1, ADCY2, ADCY3, ADCY4, ADCY5, ADCY6, ADCY7, ADCY8, ADCY9)
- ADCY1 group -> PRKACB/PRKACA (indirect effect)
- PRKACB/PRKACA -> CTNNB1 (indirect effect)
- 109253465 [GNAS]/109253466 [GNAS] -> ADCY1 group
- GNA12/GNA13 -> ARHGEF1 group (ARHGEF1, ARHGEF11, ARHGEF12, AKAP13)
- ARHGEF1 group -> RHOA
- RHOA -> ROCK1/ROCK2
- ROCK1/ROCK2 -> CTNNB1
- IL6 -> IL6R
- IL6R -> JAK1
- JAK1 -> STAT3
- STAT3 => CCND1; PTGS2; VEGFA
- GNB1 group -> PLCB3 group
- GNB1 group -> RHOA (indirect effect)
- RHOA -> MAP2K6 (indirect effect)
- MAP2K6 -> MAPK11 group (MAPK11, MAPK12, MAPK14, MAPK13)
- MAPK11 group -> CREB1 group (CREB1, ATF2, ATF4, CREB3L1, CREB3L3, CREB3L4, CREB3L2, CREB3, CREB5, ATF6B) (indirect effect)
- CXCL12 -> CXCR4
- CXCR4 -> GNB1 group
- PRKACB/PRKACA -> CREB1 group
- Calcium cation -> PRKCA/PRKCB/PRKCG
- PRKCA/PRKCB/PRKCG -> PTK2B (indirect effect)
- PTK2B -> the complex of PTK2 + CRK/CRKL + BCAR1 + PXN
- IL10RA/IL10RB -> JAK1
- the complex of TAP1/TAP2 + TAPBP --- the complex of PDIA3 + CALR
- the complex of PDIA3 + CALR --- 109249533 [MHC1] group (109249533 [MHC1], 109249536 [MHC1], 109260547 [MHC1], 109260633 [MHC1], 109261321 [MHC1], 109261353 [MHC1], 109261485 [MHC1], 109261493 [MHC1], 109261573 [MHC1])
- 109249533 [MHC1] group --- B2M/109261915 [B2M]
- 109255826 [CDKN2A]/109255843 [CDKN2A] -| MDM2
- MDM2 -| TP53
- TP53 => CDKN1A
- CDKN1A -| the complex of CDK4/CDK6 + CCND1
- the complex of CDK4/CDK6 + CCND1 phosphorylates RB1
- RB1 -+- E2F1/E2F2/E2F3
- CCL5 -> 109247706 [CCR1]/109247709 [CCR3]/109247710 [CCR5]
- 109255826 [CDKN2A]/109255843 [CDKN2A] -| the complex of CDK4/CDK6 + CCND1
- TNFRSF1A --- TRADD
- TRADD -> FADD
- FADD -> CASP8
- CASP8 -> BID; CASP3
- BID -> BAX/109253093 [BAX]/109253096 [BAX]; BAK1
- BAK1 -> 109269619 [CYC]
- 109269619 [CYC] -> CASP9
- CASP9 -> CASP3
- BAX/109253093 [BAX]/109253096 [BAX] -> 109269619 [CYC]
- FASLG -> FAS
- FAS -> FADD

Genes:
- PIK3CB (109259912): phosphatidylinositol 4,5-bisphosphate 3-kinase catalytic subunit beta isoform [K00922; EC 2.7.1.153]
- PIK3CD (109274075): phosphatidylinositol 4,5-bisphosphate 3-kinase catalytic subunit delta isoform isoform X1 [K00922; EC 2.7.1.153]
- PIK3CA (109275159): phosphatidylinositol 4,5-bisphosphate 3-kinase catalytic subunit alpha isoform [K00922; EC 2.7.1.153]
- CDK4 (109270390): cyclin-dependent kinase 4 isoform X1 [K02089; EC 2.7.11.22]
- CDK6 (109263689): cyclin-dependent kinase 6 [K02091; EC 2.7.11.22]
- CTNNB1 (109248805): catenin beta-1 [K02105]
- BAX (109253092): apoptosis regulator BAX [K02159]
- 109253093: apoptosis regulator BAX [K02159]
- 109253096: apoptosis regulator BAX [K02159]
- CALM2 (109246761): calmodulin [K02183]
- CALM3 (109253192): calmodulin isoform X1 [K02183]
- 109257442: calmodulin-alpha-like [K02183]
- 109262226: calmodulin-like [K02183]
- CALML4 (109262791): calmodulin-like protein 4 isoform X1 [K02183]
- 109273783: calmodulin-like protein 3 [K02183]
- 109273784: calmodulin-like [K02183]
- 109273854: calmodulin-like protein 6 [K02183]
- CALML6 (109273951): calmodulin-like protein 6 isoform X1 [K02183]
- CALM1 (109274449): calmodulin [K02183]
- CASP3 (109251018): caspase-3 isoform X1 [K02187; EC 3.4.22.56]
- FADD (109246999): FAS-associated death domain protein [K02373]
- NFKB1 (109247385): nuclear factor NF-kappa-B p105 subunit isoform X1 [K02580]
- PIK3R2 (109247606): phosphatidylinositol 3-kinase regulatory subunit beta [K02649]
- PIK3R3 (109266953): phosphatidylinositol 3-kinase regulatory subunit gamma [K02649]
- PIK3R1 (109275060): phosphatidylinositol 3-kinase regulatory subunit alpha isoform X1 [K02649]
- PRKCA (109277056): protein kinase C alpha type isoform X1 [K02677; EC 2.7.11.13]
- HRAS (109259759): GTPase HRas [K02833]
- RIPK1 (109249466): receptor-interacting serine/threonine-protein kinase 1 [K02861; EC 2.7.11.1]
- GSK3B (109266441): glycogen synthase kinase-3 beta isoform X1 [K03083; EC 2.7.11.26]
- SOS1 (109265500): son of sevenless homolog 1 isoform X1 [K03099]
- SOS2 (109268505): son of sevenless homolog 2 isoform X1 [K03099]
- TNF (109260532): tumor necrosis factor [K03156]
- TNFRSF1A (109276143): tumor necrosis factor receptor superfamily member 1A [K03158]
- TRADD (109270786): tumor necrosis factor receptor type 1-associated DEATH domain protein isoform X1 [K03171]
- TRAF2 (109258781): TNF receptor-associated factor 2 isoform X1 [K03173; EC 2.3.2.27]
- 109247706: C-C chemokine receptor type 1 [K04176]
- 109247709: C-C chemokine receptor type 3 [K04178]
- 109247710: C-C chemokine receptor type 5 [K04180]
- CXCR4 (109270372): C-X-C chemokine receptor type 4 [K04189]
- PTGER1 (109253978): prostaglandin E receptor 1 [K04258]
- PTGER2 (109268475): prostaglandin E2 receptor EP2 subtype [K04259]
- PTGER3 (109266686): prostaglandin E2 receptor EP3 subtype isoform X1 [K04260]
- PTGER4 (109275838): prostaglandin E receptor 4 [K04261]
- PRKACB (109246175): cAMP-dependent protein kinase catalytic subunit beta isoform X1 [K04345; EC 2.7.11.11]
- PRKACA (109253991): cAMP-dependent protein kinase catalytic subunit alpha isoform X1 [K04345; EC 2.7.11.11]
- GNA12 (109251142): guanine nucleotide-binding protein subunit alpha-12 isoform X1 [K04346]
- GNG14 (109254045): guanine nucleotide-binding protein G(I)/G(S)/G(O) subunit gamma-12 [K04347]
- GNG12 (109266704): guanine nucleotide-binding protein G(I)/G(S)/G(O) subunit gamma-12 [K04347]
- PPP3CA (109247332): serine/threonine-protein phosphatase 2B catalytic subunit alpha isoform isoform X1 [K04348; EC 3.1.3.16]
- PPP3CC (109277349): serine/threonine-protein phosphatase 2B catalytic subunit gamma isoform isoform X1 [K04348; EC 3.1.3.16]
- EGFR (109267979): epidermal growth factor receptor isoform X1 [K04361; EC 2.7.10.1]
- PDGFRA (109278988): platelet-derived growth factor receptor alpha [K04363; EC 2.7.10.1]
- GRB2 (109276940): growth factor receptor-bound protein 2 [K04364]
- RAF1 (109257492): RAF proto-oncogene serine/threonine-protein kinase isoform X1 [K04366; EC 2.7.11.1]
- MAP2K1 (109262816): dual specificity mitogen-activated protein kinase kinase 1 isoform X1 [K04368; EC 2.7.12.2]
- MAP2K2 (109255967): dual specificity mitogen-activated protein kinase kinase 2 isoform X1 [K04369; EC 2.7.12.2]
- MAPK1 (109259699): mitogen-activated protein kinase 1 [K04371; EC 2.7.11.24]
- MAPK3 (109261343): mitogen-activated protein kinase 3 [K04371; EC 2.7.11.24]
- ATF4 (109265586): cyclic AMP-dependent transcription factor ATF-4 [K04374]
- ELK1 (109248161): ETS domain-containing protein Elk-1 [K04375]
- MYC (109273136): myc proto-oncogene protein [K04377]
- IL1R1 (109254564): interleukin 1 receptor type I [K04386]
- FASLG (109252525): tumor necrosis factor ligand superfamily member 6 [K04389]
- FAS (109255367): tumor necrosis factor receptor superfamily member 6 [K04390]
- RAC1 (109251192): ras-related C3 botulinum toxin substrate 1 isoform X1 [K04392]
- CASP8 (109260762): caspase-8 isoform X1 [K04398; EC 3.4.22.61]
- CASP9 (109274153): caspase-9 isoform X1 [K04399; EC 3.4.22.62]
- MAP2K6 (109277026): dual specificity mitogen-activated protein kinase kinase 6 isoform X1 [K04433; EC 2.7.12.2]
- CRK (109255155): adapter molecule crk isoform X1 [K04438]
- CRKL (109259695): crk-like protein [K04438]
- MAPK11 (109265257): LOW QUALITY PROTEIN: mitogen-activated protein kinase 11 [K04441; EC 2.7.11.24]
- MAPK12 (109265767): mitogen-activated protein kinase 12 isoform X1 [K04441; EC 2.7.11.24]
- MAPK14 (109271512): mitogen-activated protein kinase 14 isoform X1 [K04441; EC 2.7.11.24]
- MAPK13 (109271515): mitogen-activated protein kinase 13 isoform X1 [K04441; EC 2.7.11.24]
- NFATC1 (109251747): nuclear factor of activated T-cells, cytoplasmic 1 isoform X1 [K04446]
- ATF2 (109273371): cyclic AMP-dependent transcription factor ATF-2 isoform X1 [K04450]
- TP53 (109245932): cellular tumor antigen p53 [K04451]
- AKT3 (109251379): RAC-gamma serine/threonine-protein kinase isoform X1 [K04456; EC 2.7.11.1]
- AKT2 (109256570): RAC-beta serine/threonine-protein kinase [K04456; EC 2.7.11.1]
- AKT1 (109257810): RAC-alpha serine/threonine-protein kinase isoform X1 [K04456; EC 2.7.11.1]
- CHUK (109272766): inhibitor of nuclear factor kappa-B kinase subunit alpha isoform X1 [K04467; EC 2.7.11.10]
- CCND1 (109246902): G1/S-specific cyclin-D1 [K04503]
- RHOA (109247805): transforming protein RhoA [K04513]
- ROCK1 (109248559): rho-associated protein kinase 1 isoform X1 [K04514; EC 2.7.11.39]
- IL1B (109264508): interleukin-1 beta [K04519]
- GNAO1 (109270899): guanine nucleotide-binding protein G(o) subunit alpha isoform X1 [K04534]
- GNB1 (109273949): guanine nucleotide-binding protein G(I)/G(S)/G(T) subunit beta-1 [K04536]
- GNB2 (109251301): guanine nucleotide-binding protein G(I)/G(S)/G(T) subunit beta-2 isoform X1 [K04537]
- GNB4 (109275164): guanine nucleotide-binding protein subunit beta-4 [K04538]
- GNB5 (109262977): guanine nucleotide-binding protein subunit beta-5 isoform X1 [K04539]
- GNG3 (109246597): guanine nucleotide-binding protein G(I)/G(S)/G(O) subunit gamma-3 [K04540]
- GNG4 (109248876): guanine nucleotide-binding protein G(I)/G(S)/G(O) subunit gamma-4 isoform X1 [K04541]
- GNG5 (109246185): guanine nucleotide-binding protein G(I)/G(S)/G(O) subunit gamma-5 [K04542]
- GNG7 (109260809): guanine nucleotide-binding protein G(I)/G(S)/G(O) subunit gamma-7 [K04543]
- GNG8 (109253189): guanine nucleotide-binding protein G(I)/G(S)/G(O) subunit gamma-8 isoform X1 [K04544]
- GNG10 (109269978): guanine nucleotide-binding protein G(I)/G(S)/G(O) subunit gamma-10 [K04545]
- GNG11 (109263699): guanine nucleotide-binding protein G(I)/G(S)/G(O) subunit gamma-11 [K04546]
- GNG13 (109259658): guanine nucleotide-binding protein G(I)/G(S)/G(O) subunit gamma-13 [K04547]
- GNGT1 (109263698): guanine nucleotide-binding protein G(T) subunit gamma-T1 [K04548]
- GNGT2 (109247331): guanine nucleotide-binding protein G(I)/G(S)/G(O) subunit gamma-T2 [K04549]
- GNAI2 (109247840): guanine nucleotide-binding protein G(i) subunit alpha-2 [K04630]
- GNAI1 (109268145): guanine nucleotide-binding protein G(i) subunit alpha-1 [K04630]
- GNAI3 (109272000): guanine nucleotide-binding protein G(k) subunit alpha [K04630]
- 109253465: guanine nucleotide-binding protein G(s) subunit alpha [K04632]
- 109253466: guanine nucleotide-binding protein G(s) subunit alpha [K04632]
- GNAQ (109275364): guanine nucleotide-binding protein G(q) subunit alpha isoform X1 [K04634]
- GNA11 (109255970): guanine nucleotide-binding protein subunit alpha-11 [K04635]
- GNA13 (109277047): guanine nucleotide-binding protein subunit alpha-13 [K04639]
- SP1 (109249199): transcription factor Sp1 [K04684]
- RPS6KB2 (109246850): ribosomal protein S6 kinase beta-2 isoform X1 [K04688; EC 2.7.11.1]
- RPS6KB1 (109256121): ribosomal protein S6 kinase beta-1 isoform X1 [K04688; EC 2.7.11.1]
- STAT3 (109258518): signal transducer and activator of transcription 3 isoform X1 [K04692]
- BID (109276279): BH3-interacting domain death agonist [K04726]
- NFKBIA (109253320): NF-kappa-B inhibitor alpha [K04734]
- RELA (109246747): transcription factor p65 isoform X1 [K04735]
- ITPR1 (109254652): inositol 1,4,5-trisphosphate receptor type 1 isoform X1 [K04958]
- ITPR2 (109268756): inositol 1,4,5-trisphosphate receptor type 2 isoform X1 [K04959]
- ITPR3 (109271454): inositol 1,4,5-trisphosphate receptor type 3 isoform X1 [K04960]
- CXCR2 (109265081): C-X-C chemokine receptor type 2 [K05050]
- IL6R (109256188): interleukin-6 receptor subunit alpha [K05055]
- IL10RA (109278578): interleukin 10 receptor alpha [K05134]
- IL10RB (109249712): interleukin 10 receptor beta [K05135]
- IL6 (109263814): interleukin-6 isoform X1 [K05405]
- 109251964: C-C motif chemokine 3 [K05408]
- 109251965: C-C motif chemokine 3-like [K05408]
- TBK1 (109270431): serine/threonine-protein kinase TBK1 isoform X1 [K05410; EC 2.7.11.10]
- IRF3 (109253050): interferon regulatory factor 3 isoform X1 [K05411]
- 109247112: interferon alpha [K05414]
- 109247120: interferon alpha [K05414]
- 109247123: interferon alpha [K05414]
- 109261306: interferon alpha [K05414]
- 109261307: interferon alpha [K05414]
- IFNB1 (109247124): interferon beta [K05415]
- VEGFA (109271390): vascular endothelial growth factor A [K05448]
- CX3CL1 (109270874): C-X3-C motif chemokine 1 [K05508]
- TAP1 (109271409): ATP-binding cassette, subfamily B (MDR/TAP), member 2 [K05653; EC 7.4.2.14]
- TAP2 (109271411): ATP-binding cassette, subfamily B (MDR/TAP), member 3 [K05654; EC 7.4.2.14]
- SRC (109272472): proto-oncogene tyrosine-protein kinase Src isoform X1 [K05704; EC 2.7.10.2]
- PTK2 (109273067): focal adhesion kinase 1 isoform X1 [K05725; EC 2.7.10.2]
- BCAR1 (109245694): breast cancer anti-estrogen resistance protein 1 isoform X1 [K05726]
- PXN (109277539): paxillin isoform X1 [K05760]
- PLCB3 (109246661): 1-phosphatidylinositol 4,5-bisphosphate phosphodiesterase beta-3 isoform X1 [K05858; EC 3.1.4.11]
- PLCB2 (109263166): 1-phosphatidylinositol 4,5-bisphosphate phosphodiesterase beta-2 isoform X1 [K05858; EC 3.1.4.11]
- PLCB4 (109274721): 1-phosphatidylinositol 4,5-bisphosphate phosphodiesterase beta-4 isoform X1 [K05858; EC 3.1.4.11]
- PLCB1 (109274722): 1-phosphatidylinositol 4,5-bisphosphate phosphodiesterase beta-1 isoform X1 [K05858; EC 3.1.4.11]
- CREB1 (109265159): cyclic AMP-responsive element-binding protein 1 isoform X1 [K05870]
- PTK2B (109262338): protein-tyrosine kinase 2-beta isoform X1 [K05871; EC 2.7.10.2]
- PPP3R1 (109262013): calcineurin subunit B type 1 isoform X1 [K06268]
- PPP3R2 (109270050): calcineurin subunit B type 2 [K06268]
- ITGAV (109274234): integrin alpha-V [K06487]
- RB1 (109265951): retinoblastoma-associated protein isoform X1 [K06618]
- E2F3 (109252691): transcription factor E2F3 isoform X1 [K06620]
- 109255826: cyclin-dependent kinase inhibitor 2A [K06621]
- 109255843: cyclin-dependent kinase inhibitor 2A [K06621]
- CDKN1A (109271531): cyclin-dependent kinase inhibitor 1 [K06625]
- MDM2 (109270482): E3 ubiquitin-protein ligase Mdm2 isoform X1 [K06643; EC 2.3.2.27]
- 109249533: MHC class I antigen [K06751]
- 109249536: MHC class I antigen [K06751]
- 109260547: MHC class I antigen [K06751]
- 109260633: MHC class I antigen [K06751]
- 109261321: MHC class I antigen [K06751]
- 109261353: MHC class I antigen [K06751]
- 109261485: MHC class I antigen [K06751]
- 109261493: MHC class I antigen [K06751]
- 109261573: MHC class I antigen [K06751]
- MTOR (109274103): serine/threonine-protein kinase mTOR [K07203; EC 2.7.11.1]
- EIF4EBP1 (109262313): eukaryotic translation initiation factor 4E-binding protein 1 isoform X1 [K07205]
- TSC1 (109249982): hamartin isoform X1 [K07206]
- TSC2 (109278145): tuberin isoform X1 [K07207]
- RHEB (109252395): GTP-binding protein Rheb isoform X1 [K07208]
- IKBKB (109262264): inhibitor of nuclear factor kappa-B kinase subunit beta isoform X1 [K07209; EC 2.7.11.10]
- IKBKG (109261148): NF-kappa-B essential modulator [K07210]
- 109261721: NF-kappa-B essential modulator-like [K07210]
- ARHGEF12 (109278500): rho guanine nucleotide exchange factor 12 isoform X1 [K07532]
- GNB3 (109276106): guanine nucleotide-binding protein G(I)/G(S)/G(T) subunit beta-3 [K07825]
- GNG2 (109268480): guanine nucleotide-binding protein G(I)/G(S)/G(O) subunit gamma-2 [K07826]
- KRAS (109268745): GTPase KRas isoform X1 [K07827]
- NRAS (109272105): GTPase NRas [K07828]
- RAC2 (109265228): ras-related C3 botulinum toxin substrate 2 [K07860]
- RAC3 (109277132): ras-related C3 botulinum toxin substrate 3 [K07861]
- ADCY1 (109267948): adenylate cyclase type 1 [K08041; EC 4.6.1.1]
- ADCY2 (109267830): adenylate cyclase type 2 isoform X1 [K08042; EC 4.6.1.1]
- ADCY3 (109267527): adenylate cyclase type 3 isoform X1 [K08043; EC 4.6.1.1]
- ADCY4 (109254969): adenylate cyclase type 4 isoform X1 [K08044; EC 4.6.1.1]
- ADCY5 (109266493): adenylate cyclase type 5 isoform X1 [K08045; EC 4.6.1.1]
- ADCY6 (109249043): adenylate cyclase type 6 [K08046; EC 4.6.1.1]
- ADCY7 (109270953): adenylate cyclase type 7 isoform X1 [K08047; EC 4.6.1.1]
- ADCY8 (109273118): adenylate cyclase type 8 isoform X1 [K08048; EC 4.6.1.1]
- ADCY9 (109278247): adenylate cyclase type 9 [K08049; EC 4.6.1.1]
- 109261915: beta-2-microglobulin [K08055]
- B2M (109263057): beta-2-microglobulin [K08055]
- PDIA3 (109263067): protein disulfide-isomerase A3 [K08056; EC 5.3.4.1]
- CALR (109254026): calreticulin [K08057]
- TAPBP (109271435): TAP binding protein (tapasin) [K08058]
- 109269619: cytochrome c [K08738]
- CREB5 (109263891): cyclic AMP-responsive element-binding protein 5 isoform X1 [K09047]
- CREB3L1 (109245089): cyclic AMP-responsive element-binding protein 3-like protein 1 [K09048]
- CREB3L3 (109255940): cyclic AMP-responsive element-binding protein 3-like protein 3 isoform X1 [K09048]
- CREB3L4 (109256215): cyclic AMP-responsive element-binding protein 3-like protein 4 isoform X1 [K09048]
- CREB3L2 (109269067): cyclic AMP-responsive element-binding protein 3-like protein 2 isoform X1 [K09048]
- CREB3 (109270166): cyclic AMP-responsive element-binding protein 3 [K09048]
- ATF6B (109260558): cyclic AMP-dependent transcription factor ATF-6 beta isoform X1 [K09049]
- E2F2 (109274297): transcription factor E2F2 [K09389]
- TRAF5 (109254870): TNF receptor-associated factor 5 isoform X1 [K09849]
- CXCL8 (109277765): interleukin-8 [K10030]
- CXCL12 (109264599): stromal cell-derived factor 1 isoform X1 [K10031]
- JAK1 (109266731): tyrosine-protein kinase JAK1 [K11217; EC 2.7.10.2]
- PTGS2 (109253602): prostaglandin G/H synthase 2 [K11987; EC 1.14.99.1]
- ARHGEF1 (109257994): rho guanine nucleotide exchange factor 1 isoform X1 [K12330]
- ARHGEF11 (109256241): rho guanine nucleotide exchange factor 11-like isoform X1 [K12331]
- CCL5 (109251958): C-C motif chemokine 5 [K12499]
- STING1 (109252151): stimulator of interferon genes protein [K12654]
- 109251966: C-C motif chemokine 4 [K12964]
- BAK1 (109271451): bcl-2 homologous antagonist/killer [K14021]
- 109251929: C-C motif chemokine 2 [K14624]
- AKAP13 (109273393): A-kinase anchor protein 13 isoform X1 [K16529]
- NFATC2 (109272263): nuclear factor of activated T-cells, cytoplasmic 2 isoform X1 [K17332]
- NFATC3 (109270732): nuclear factor of activated T-cells, cytoplasmic 3 isoform X1 [K17333]
- NFATC4 (109254966): nuclear factor of activated T-cells, cytoplasmic 4 [K17334]
- ROCK2 (109268495): rho-associated protein kinase 2 isoform X1 [K17388; EC 2.7.11.39]
- E2F1 (109272548): transcription factor E2F1 isoform X1 [K17454]
- CGAS (109248226): cyclic GMP-AMP synthase isoform X1 [K17834; EC 2.7.7.86]
- PRKCB (109255537): protein kinase C beta type isoform X1 [K19662; EC 2.7.11.13]
- PRKCG (109259277): protein kinase C gamma type isoform X1 [K19663; EC 2.7.11.13]
- TAPBPL (109276135): tapasin-related protein [K28445]
